EMBL GEMs Thermanaeromonas toyohensis ToBE: Reactions with no subsystem
Organism: Thermanaeromonas toyohensis ToBE
23 reactions and 22 genes.

1. Alcohol dehydrogenase (propanol), EC 1.1.1.202
   Nicotinamide adenine dinucleotide + 1-Propanol <=> H+ + Nicotinamide adenine dinucleotide - reduced + Propanal  (cytosol)
   Genes: WP_084663876.1 or WP_084666408.1

2. Arsenate reductase (thioredoxin), EC 1.20.4.4
   Arsenate + Reduced thioredoxin => Arsenite + H2O + Oxidized thioredoxin  (cytosol)

3. Cysteine transaminase irreversible, EC 2.6.1.3
   L-Glutamate + Mercaptopyruvate => 2-Oxoglutarate + L-Cysteine  (cytosol)

4. Cysteine lyase (nadph)
   L-Cysteine + H+ + Nicotinamide adenine dinucleotide phosphate - reduced => L-Alanine + Hydrogen sulfide + Nicotinamide adenine dinucleotide phosphate  (cytosol)
   Genes: WP_084665338.1

5. Biomass reaction
   0.000215957 10-Formyltetrahydrofolate + 0.497466 L-Alanine + 0.000215957 S-Adenosyl-L-methionine + 0.286451 L-Arginine + 0.233442 L-Asparagine + 0.233442 L-Aspartate + 52.4155 ATP + 0.00504062 Calcium + 0.00504062 Chloride + 0.000557809 Coenzyme A + 9.68419e-05 Co2+ + 0.129292 CTP + 0.000686609 Cu2+ + 0.0886878 L-Cysteine + 0.0253397 DATP + 0.0261638 DCTP + 0.0261638 DGTP + 0.0253397 DTTP + 0.000215957 Flavin adenine dinucleotide oxidized + 0.00650293 Fe2+ + 0.00756142 Fe3+ + 0.254849 L-Glutamine + 0.254849 L-Glutamate + 0.59329 Glycine + 0.208303 GTP + 47.0666 H2O + 0.0917461 L-Histidine + 0.281354 L-Isoleucine + 0.189029 Potassium + 0.436303 L-Leucine + 0.332324 L-Lysine + 0.148832 L-Methionine + 0.00840103 Magnesium + 0.000215957 5,10-Methylenetetrahydrofolate + 0.000669178 Mn2+ + 9.68419e-05 Menaquinol 8 + 0.00177318 Nicotinamide adenine dinucleotide + 0.000432883 Nicotinamide adenine dinucleotide phosphate + 0.179414 L-Phenylalanine + 0.214074 L-Proline + 0.000215957 Pyridoxal 5'-phosphate + 0.000215957 Riboflavin + 0.208977 L-Serine + 0.004201 Sulfate + 0.000215957 5,6,7,8-Tetrahydrofolate + 0.000215957 Thiamine diphosphate + 0.245675 L-Threonine + 0.0550478 L-Tryptophan + 0.133541 L-Tyrosine + 0.0968419 Undecaprenyl-diphospho-N-acetylmuramoyl-(N-acetylglucosamine)-L-ala-D-glu-meso-2,6-diaminopimeloyl-D-ala-D-ala + 0.139553 UTP + 0.409798 L-Valine + 0.000330231 Zinc => 52.2462 ADP + 52.2462 H+ + 52.242 Phosphate + 0.749462 Diphosphate  (cytosol)

6. SCYSSL
   2 Reduced glutathione + S-Sulfo-L-cysteine <=> L-Cysteine + Oxidized glutathione + H+ + Sulfite  (cytosol)

7. 3 hydroxyacyl CoA dehydratase  3 hydroxydodecanoyl CoA
   (S)-3-Hydroxydodecanoyl-CoA <=> H2O + Trans Dodec 2 enoyl CoA  (cytosol)

8. Glutaredoxin reductase, EC 1.8.4.2
   Glutaredoxin (oxidized) + 2 Reduced glutathione => Glutaredoxin (reduced) + Oxidized glutathione  (cytosol)
   Genes: WP_084666419.1

9. 3 hydroxyacyl CoA dehydrogenase  acetoacetyl CoA
   Acetoacetyl-CoA + H+ + Nicotinamide adenine dinucleotide - reduced <=> Nicotinamide adenine dinucleotide + S 3 Hydroxybutyryl CoA  (cytosol)
   Genes: WP_084666490.1

10. 3 hydroxyacyl CoA dehydratase  3 hydroxybutanoyl CoA
   S 3 Hydroxybutyryl CoA <=> Crotonoyl-CoA + H2O  (cytosol)

11. IMP cyclohydrolase, EC 3.5.4.10
   5-Formamido-1-(5-phospho-D-ribosyl)imidazole-4-carboxamide => H2O + IMP  (cytosol)
   Genes: WP_084666764.1

12. Acetohydroxy acid isomeroreductase, EC 1.1.1.86
   (S)-2-Acetolactate + H+ + Nicotinamide adenine dinucleotide phosphate - reduced => (R)-2,3-Dihydroxy-3-methylbutanoate + Nicotinamide adenine dinucleotide phosphate  (cytosol)
   Genes: WP_084667127.1

13. OP4ENH3, EC 4.2.1.80
   H2O + 2-Oxopent-4-enoate => 4-Hydroxy-2-oxopentanoate  (cytosol)
   Genes: WP_084666413.1

14. HOPNTAL3, EC 4.1.3.39
   4-Hydroxy-2-oxopentanoate => Acetaldehyde + Pyruvate  (cytosol)
   Genes: WP_084666411.1

15. Acetaldehyde:ferredoxin oxidoreductase
   Acetaldehyde + H2O + Ferredoxin (oxidized form 4:2) => Acetate + 3 H+ + Ferredoxin (reduced form 4:2)  (cytosol)
   Genes: WP_084665862.1

16. Ferredoxin : nadp reductase
   H+ + Nicotinamide adenine dinucleotide - reduced + 2 Nicotinamide adenine dinucleotide phosphate + Ferredoxin (reduced form 4:2) => Nicotinamide adenine dinucleotide + 2 Nicotinamide adenine dinucleotide phosphate - reduced + Ferredoxin (oxidized form 4:2)  (cytosol)
   Genes: WP_084665949.1

17. Carbon monoxide dehydrogenase / acetyl-CoA synthase 2
   H2O + Carbon monoxide + Ferredoxin (oxidized form 4:2) => CO2 + 2 H+ + Ferredoxin (reduced form 4:2)  (cytosol)
   Genes: WP_084664060.1 and WP_084666438.1 and WP_084666439.1

18. Pyruvate synthase
   Coenzyme A + Pyruvate + Ferredoxin (oxidized form 4:2) <=> Acetyl-CoA + CO2 + H+ + Ferredoxin (reduced form 4:2)  (cytosol)
   Genes: WP_084663025.1 or (WP_084663027.1 and WP_084663028.1 and WP_084663029.1 and WP_084666977.1)

19. Oxygen Independent coproporphyrinogen-III oxidase
   2 S-Adenosyl-L-methionine + Coproporphyrinogen III + 2 Nicotinamide adenine dinucleotide phosphate - reduced + 2 Ferredoxin (oxidized form 4:2) => 2 CO2 + 2 5'-Deoxyadenosine + 2 H+ + 2 L-Methionine + 2 Nicotinamide adenine dinucleotide phosphate + Protoporphyrinogen IX + 2 Ferredoxin (reduced form 4:2)  (cytosol)
   Genes: WP_084664158.1

20. Phosphoglycerate kinase
   3-Phospho-D-glyceroyl phosphate + ADP <=> 3-Phospho-D-glycerate + ATP  (cytosol)
   Genes: WP_084663666.1

21. Cystathionine g lyase
   H2O + L Cystathionine => 2-Oxobutanoate + L-Cysteine + Ammonium  (cytosol)
   Genes: WP_084663944.1

22. Cystathionine b lyase
   H2O + L Cystathionine => L-Homocysteine + Ammonium + Pyruvate  (cytosol)
   Genes: WP_084663944.1

23. Cystathionine b synthase
   L-Homocysteine + L-Serine => H2O + L Cystathionine  (cytosol)